Pathway: Chloroalkane and chloroalkene degradation - Anaerocellum diazotrophicum
KEGG pathway cdia00625
Organism: Anaerocellum diazotrophicum (Prokaryotes > Bacteria > other Bacillota > Caldicellulosiruptor)
Projected from a reference pathway through KEGG orthologs, so not all of it need apply to this organism.
Only part of this genome's gene assignments is listed here.
Class: Metabolism > Xenobiotics biodegradation and metabolism

Reactions:
* Acetylene => Ethylene. Acetylene + Reduced ferredoxin + 2 H+ + ATP + H2O <=> Ethylene + Oxidized ferredoxin + ADP + Orthophosphate (R05496, EC 1.18.6.1). Catalysed by nitrogenase molybdenum-iron protein alpha chain: CaldiYA01_19370; nitrogenase iron protein NifH: nifH (CaldiYA01_19400); nitrogenase molybdenum-iron protein beta chain: CaldiYA01_19360.
